MapMan bin: RNA processing > RNA splicing > spliceosome-associated non-snRNP MOS4-associated complex (MAC) > recruitment to spliceosome
Species: Ostreococcus lucimarinus
Database: MapMan bin assignment (Mercator4 X4, Ensembl Plants 39)
Identifier: 16.4.5.3
Parent bin: RNA processing > RNA splicing > spliceosome-associated non-snRNP MOS4-associated complex (MAC)
Child terms with annotated genes: RNA processing > RNA splicing > spliceosome-associated non-snRNP MOS4-associated complex (MAC) > recruitment to spliceosome > arginine methyltransferase (PRMT5) (1)

RNA processing > RNA splicing > spliceosome-associated non-snRNP MOS4-associated complex (MAC) > recruitment to spliceosome > arginine methyltransferase (PRMT5) (1):
OSTLU_34972
